Riboflavin biosynthesis in Aspergillus novofumigatus IBT 16806

Class: Cofactor biosynthesis. Proteins placed by automatic annotation (unreviewed entries).

Sub-pathway: riboflavin from 2-hydroxy-3-oxobutyl phosphate and 5-amino-6-(D-ribitylamino)uracil
Step 1 of 2: 6,7-dimethyl-8-ribityllumazine synthase (EC 2.5.1.78). Genes: P174DRAFT_459254 (A0A2I1CDR1)
  (2S)-2-hydroxy-3-oxobutyl phosphate + 5-amino-6-(D-ribitylamino)uracil = 6,7-dimethyl-8-(1-D-ribityl)lumazine + phosphate + 2 H2O + H(+) [RHEA:26152]

Not placed at a step:
Other members. Genes: P174DRAFT_439675 (A0A2I1CBJ1)
